AMP biosynthesis via de novo pathway in Daphnia galeata

Class: Purine metabolism. Proteins placed by automatic annotation (unreviewed entries).

Sub-pathway: AMP from IMP
Step 1 of 2: adenylosuccinate synthase (EC 6.3.4.4). Genes: DGAL_LOCUS6154 (A0A8J2RL55)
  IMP + L-aspartate + GTP = N(6)-(1,2-dicarboxyethyl)-AMP + GDP + phosphate + 2 H(+) [RHEA:15753]
Step 2 of 2: adenylosuccinate lyase (EC 4.3.2.2). Genes: DGAL_LOCUS3041 (A0A8J2RQ74)
  (2S)-2-[5-amino-1-(5-phospho-beta-D-ribosyl)imidazole-4-carboxamido]succinate = 5-amino-1-(5-phospho-beta-D-ribosyl)imidazole-4-carboxamide + fumarate [RHEA:23920]
  N(6)-(1,2-dicarboxyethyl)-AMP = fumarate + AMP [RHEA:16853]
